# lrrc4b
Organism: Xenopus tropicalis

Ligands in cell-cell communication lists:
1. ptprd: listed by ConnectomeDB2025; inferred from the human pair; PMID 23345436
2. ptprf: listed by ConnectomeDB2025; inferred from the human pair; PMID 20139422, 23345436
3. ptprs: listed by ConnectomeDB2025; inferred from the human pair; PMID 20139422, 23345436